Organism: Solanum tuberosum
Source: MapMan bin assignment (Mercator4 v7, UniTato)

Genes assigned to this bin (12):
PGSC0003DMG400004960, Soltu.DM.04G031790, Soltu.DM.04G031800, Soltu.DM.04G031810, Soltu.DM.06G018860, Soltu.DM.08G003700, Soltu.DM.08G022220, Soltu.DM.09G014520, Soltu.DM.09G016050, Soltu.DM.12G009920, Sotub09g013970, Sotub09g017320

MapMan bin: 27 > 15 > 3
Identifier: 27.15.3
Parent bin: Multi-process regulation > retrograde signalling
